Organism: Erigeron canadensis
Source: MapMan bin assignment (PLAZA 5.0)

Genes assigned to this bin (1):
- ECA232G2843

MapMan bin: Chromatin organisation > DNA methylation > ROS1-mediated DNA demethylation > regulatory factor (MEM1)
Identifier: 12.5.3.3
Parent bin: Chromatin organisation > DNA methylation > ROS1-mediated DNA demethylation
